# ABC transporters - Bulleidia sp. zg-1006
KEGG pathway bull02010
Organism: Bulleidia sp. zg-1006 (Prokaryotes > Bacteria > other Bacillota > Bulleidia)
Derived from the reference map by orthology, which does not show that the pathway is active here.
Class: Environmental Information Processing > Membrane transport

Interactions and regulation (reference wiring, genes placed by orthology):
Key: -> activation, -| inhibition, => induced expression, =| repressed expression, --- binding, -+- dissociation, ..> indirect effect, -/- lost interaction, ... state change.
Orthophosphoric monoester is linked to the complex of phnC + phnE + JOS54_07770 [phnD] (relation type not given)
Spermidine/Putrescine is linked to the complex of JOS54_04820 [potA] + JOS54_04815 [potB] + JOS54_04810 [potC] + JOS54_04805 [potD] (relation type not given)
L-Cystine is linked to the complex of JOS54_07480 [tcyC] + JOS54_07485 [tcyB] + JOS54_07475 [tcyA] (relation type not given)
Maltose/Maltodextrin is linked to ugpC (relation type not given)
Galactose oligosaccharide/Cyclomaltodextrin/Maltodextrin is linked to ugpC (relation type not given)
Bacitracin is linked to the complex of JOS54_07015 [braD] + JOS54_07010 [braE] (relation type not given)
Melibiose/Raffinose/Isomaltotriose is linked to ugpC (relation type not given)
Mannitol/D-Sorbitol is linked to ugpC (relation type not given)
D-Methionine is linked to the complex of JOS54_06710 [metN] + JOS54_06705 [metI] + JOS54_06700 [metQ] (relation type not given)
Sucrose/Maltose/alpha,alpha-Trehalose is linked to ugpC (relation type not given)
Oligopeptide is linked to the complex of JOS54_05545 [oppF] + JOS54_05550 [oppD] + JOS54_05555 [oppC] + JOS54_05560 [oppB] + JOS54_05565 [oppA] (relation type not given)
Cellobiose is linked to ugpC (relation type not given)
alpha-1,5-L-Arabinobiose/alpha-1,5-L-Arabinotriose/alpha-1,5-L-Arabinotetraose is linked to ugpC (relation type not given)
Chitobiose is linked to ugpC (relation type not given)
D-Glucose/D-Mannose is linked to ugpC (relation type not given)
Adenosine/Inosine/Uridine is linked to the complex of JOS54_02425 [bmpA]/JOS54_05125 [bmpA] + JOS54_02440 [nupC]/JOS54_05110 [nupC] + JOS54_02430 [nupA]/JOS54_05120 [nupA] + JOS54_02435 [nupB]/JOS54_05115 [nupB] (relation type not given)
Zinc cation is linked to the complex of JOS54_01670 [znuC]/JOS54_05385 [znuC] + JOS54_01665 [znuB]/JOS54_05380 [znuB] + JOS54_01675 [znuA]/JOS54_02295 [znuA]/JOS54_05390 [znuA] (relation type not given)
Zinc cation/Manganese/Fe2+ is linked to the complex of JOS54_00650 [troB] + JOS54_00660 [troD] + JOS54_00655 [troC] + JOS54_00645 [troA] (relation type not given)
Biotin is linked to the complex of JOS54_03810 [ecfT]/JOS54_01755 [ecfT]/JOS54_00725 [ecfT] + JOS54_00715 [ecfA1] + JOS54_00720 [ecfA2] (relation type not given)

Genes:
JOS54_04805: ABC transporter substrate-binding protein [K11069]
JOS54_04810: ABC transporter permease [K11070]
JOS54_04815: ABC transporter permease [K11071]
JOS54_04820: ABC transporter ATP-binding protein [K11072; EC 7.6.2.11]
ugpC (JOS54_07345): sn-glycerol-3-phosphate ABC transporter ATP-binding protein UgpC [K10112; EC 7.5.2.-]
ugpC (JOS54_05265): sn-glycerol-3-phosphate ABC transporter ATP-binding protein UgpC [K10112; EC 7.5.2.-]
JOS54_02425: BMP family ABC transporter substrate-binding protein [K07335]
JOS54_05125: BMP family ABC transporter substrate-binding protein [K07335]
JOS54_02435: ABC transporter permease [K23535]
JOS54_05115: ABC transporter permease [K23535]
JOS54_02440: ABC transporter permease [K23536]
JOS54_05110: ABC transporter permease [K23536]
JOS54_02430: ABC transporter ATP-binding protein [K23537]
JOS54_05120: ABC transporter ATP-binding protein [K23537]
JOS54_07770: PhnD/SsuA/transferrin family substrate-binding protein [K02044]
phnE (JOS54_07780): phosphonate ABC transporter, permease protein PhnE [K02042]
phnE (JOS54_07785): phosphonate ABC transporter, permease protein PhnE [K02042]
phnC (JOS54_07775): phosphonate ABC transporter ATP-binding protein [K02041; EC 7.3.2.2]
JOS54_07475: transporter substrate-binding domain-containing protein [K02424]
JOS54_07485: amino acid ABC transporter permease [K10009]
JOS54_07480: amino acid ABC transporter ATP-binding protein [K10010; EC 7.4.2.1]
JOS54_06700: methionine ABC transporter substrate-binding protein [K02073]
JOS54_06705: ABC transporter permease [K02072]
JOS54_06710: ATP-binding cassette domain-containing protein [K02071]
JOS54_05565: peptide ABC transporter substrate-binding protein [K15580]
JOS54_05560: ABC transporter permease [K15581]
JOS54_05555: ABC transporter permease [K15582]
JOS54_05550: ABC transporter ATP-binding protein [K15583]
JOS54_05545: ATP-binding cassette domain-containing protein [K10823]
JOS54_01675: zinc ABC transporter substrate-binding protein [K09815]
JOS54_02295: zinc ABC transporter substrate-binding protein [K09815]
JOS54_05390: zinc ABC transporter substrate-binding protein [K09815]
JOS54_01665: metal ABC transporter permease [K09816]
JOS54_05380: metal ABC transporter permease [K09816]
JOS54_01670: ABC transporter ATP-binding protein [K09817; EC 7.2.2.20]
JOS54_05385: metal ABC transporter ATP-binding protein [K09817; EC 7.2.2.20]
JOS54_00645: zinc ABC transporter substrate-binding protein [K11707]
JOS54_00655: metal ABC transporter permease [K11708]
JOS54_00660: metal ABC transporter permease [K11709]
JOS54_00650: metal ABC transporter ATP-binding protein [K11710; EC 7.2.2.5]
JOS54_03810: energy-coupling factor transporter transmembrane protein EcfT [K16785]
JOS54_01755: energy-coupling factor transporter transmembrane protein EcfT [K16785]
JOS54_00725: energy-coupling factor transporter transmembrane protein EcfT [K16785]
JOS54_00715: energy-coupling factor transporter ATPase [K16786; EC 7.-.-.-]
JOS54_00720: energy-coupling factor transporter ATPase [K16787; EC 7.-.-.-]
JOS54_07010: FtsX-like permease family protein [K19084]
JOS54_07015: ABC transporter ATP-binding protein [K19083]
JOS54_00610: ABC transporter permease [K09811]
ftsE (JOS54_00605): cell division ATP-binding protein FtsE [K09812]
JOS54_04580: hypothetical protein [K16919]
JOS54_04585: ABC transporter ATP-binding protein [K16921]
JOS54_01740: ABC transporter ATP-binding protein [K14698; EC 7.-.-.-]
JOS54_02740: ABC transporter ATP-binding protein [K14698; EC 7.-.-.-]
JOS54_03795: ABC transporter ATP-binding protein [K14698; EC 7.-.-.-]
JOS54_01745: ABC transporter ATP-binding protein [K14699; EC 7.-.-.-]
JOS54_02745: ABC transporter ATP-binding protein [K14699; EC 7.-.-.-]
JOS54_03790: ABC transporter ATP-binding protein [K14699; EC 7.-.-.-]
JOS54_06420: ABC transporter ATP-binding protein [K18887]
JOS54_01245: ABC transporter ATP-binding protein [K18887]
JOS54_06425: ABC transporter ATP-binding protein [K18888]
JOS54_01250: ABC transporter ATP-binding protein [K18888]
